Organism: Zea mays. Proteins placed by automatic annotation (unreviewed entries).

Member: linoleate 13S-lipoxygenase (EC 1.13.11.12). Genes: B8A0P0, C0PDJ1, LOC103642039 (A0A804LTA6)
  (9Z,12Z)-octadecadienoate + O2 = (13S)-hydroperoxy-(9Z,11E)-octadecadienoate [RHEA:22780]
  (9Z,12Z,15Z)-octadecatrienoate + O2 = (13S)-hydroperoxy-(9Z,11E,15Z)-octadecatrienoate [RHEA:34495]
Member: linoleate 9S-lipoxygenase (EC 1.13.11.58). Genes: LOX2 (A1XCH8), B6U297, B7ZZX9, LOX (ZEAMMB73_Zm00001d042541, Q9LKL4), lox2 (A0A1D6N521), lox1 (A0A804N9H4)
  (9Z,12Z)-octadecadienoate + O2 = (9S)-hydroperoxy-(10E,12Z)-octadecadienoate [RHEA:30291]
Member: linoleate 13S-lipoxygenase (EC 1.13.11.12). Genes: LOX10 (A1XCI5), LOX11 (A1XCI6), lox10 (Q06XS3)
  (9Z,12Z,15Z)-octadecatrienoate + O2 = (13S)-hydroperoxy-(9Z,11E,15Z)-octadecatrienoate [RHEA:34495]
  (9Z,12Z)-octadecadienoate + O2 = (13S)-hydroperoxy-(9Z,11E)-octadecadienoate [RHEA:22780]
Other members. Genes: LOX4 (A1XCH9), LOX5 (A1XCI0), LOX6 (A1XCI1), LOX7 (A1XCI2), LOX8 (A1XCI3), LOX9 (A1XCI4), LOX12 (A1XCI7), B4FLR8, B7ZX28, B7ZZ50, B8A0D8, ts1 (B8XH55), Zm00001eb423430 (B8XH56), C0HH15, C0P840, C0PHP9, C4J4H4, lox6 (A0A1D6DVH7), LOC103642039 (A0A1D6KIW6), lox4 (A0A1D6L0L2), lox1 (A0A1D6N533), lox9 (A0A804LEN0), lox12 (A0A804N4C5), lox2 (A0A804N9H0), lox10 (A0A804P3K7), lox5 (A0A804P8U5)

Pathway: oxylipin biosynthesis (lipid metabolism) in Zea mays.
